A KEGG organism pathway
Organism: Acinetobacter suaedae (Prokaryotes > Bacteria > other Gammaproteobacteria > Acinetobacter)
The steps and any description are KEGG's general ones. This genome's genes are matched to them by orthology.
Only part of this genome's gene assignments is listed here.

Reactions
- gamma-L-Glutamyl-L-cysteine => Glutathione. ATP + gamma-L-Glutamyl-L-cysteine + Glycine <=> ADP + Orthophosphate + Glutathione (R00497, EC 6.3.2.3). Catalysed by glutathione synthase: gshB (F2A31_00650).
- 5-Oxoproline => L-Glutamate. ATP + 5-Oxoproline + 2 H2O <=> ADP + Orthophosphate + L-Glutamate (R00251, EC 3.5.2.9). Catalysed by 5-oxoprolinase (ATP-hydrolysing) subunit A: F2A31_06360.
- NADPH + Glutathione disulfide => NADP+ + Glutathione. 2 Glutathione + NADP+ <=> Glutathione disulfide + NADPH + H+ (R00115, EC 1.8.1.7). Catalysed by glutathione reductase (NADPH): gorA (F2A31_08410).
- Glutathione => Cys-Gly + L-Glutamate. Glutathione + H2O <=> Cys-Gly + L-Glutamate (R00494, EC 3.4.19.13). Catalysed by gamma-glutamyltranspeptidase / glutathione hydrolase: ggt (F2A31_11210).
- Cys-Gly => Glycine + L-Cysteine. Cys-Gly + H2O <=> L-Cysteine + Glycine (R00899, EC 3.4.11.2, 3.4.13.-). Catalysed by aminopeptidase N: pepN (F2A31_06465); dipeptidase D: F2A31_06965.
- Glutathione + L-Amino acid => (5-L-Glutamyl)-L-amino acid + Cys-Gly. Glutathione + L-Amino acid <=> Cys-Gly + (5-L-Glutamyl)-L-amino acid (R01262, EC 2.3.2.2). Catalysed by gamma-glutamyltranspeptidase / glutathione hydrolase: ggt.
- R-S-Glutathione => R-S-Cysteinylglycine + L-Glutamate. R-S-Glutathione + H2O <=> R-S-Cysteinylglycine + L-Glutamate (R03916, EC 2.3.2.2). Catalysed by gamma-glutamyltranspeptidase / glutathione hydrolase: ggt.
- R-S-Cysteinylglycine => S-Substituted L-cysteine + Glycine. R-S-Cysteinylglycine + H2O <=> S-Substituted L-cysteine + Glycine (R04951, EC 3.4.11.2, 3.4.13.-). Catalysed by aminopeptidase N: pepN; dipeptidase D: F2A31_06965.

Name of this pathway: Glutathione metabolism - Acinetobacter suaedae
KEGG pathway asue00480
Class: Metabolism > Metabolism of other amino acids
